S-adenosyl-L-methionine biosynthesis in Cereibacter ovatus

Class: Amino-acid biosynthesis. Proteins placed by automatic annotation (unreviewed entries).

Sub-pathway: S-adenosyl-L-methionine from L-methionine
Step 1 of 1: methionine adenosyltransferase (EC 2.5.1.6). Genes: metK (SAMN05878503_10519, A0A285CRF0)
  L-methionine + ATP + H2O = S-adenosyl-L-methionine + phosphate + diphosphate [RHEA:21080]
